MapMan bin: RNA processing > organelle machinery > RNA modification > tRNA modification > GTPase (TrmE)
Species: Allium sativum
Database: MapMan bin assignment (PLAZA 5.0)
Identifier: 16.11.3.1.2
Parent bin: RNA processing > organelle machinery > RNA modification > tRNA modification

Genes assigned to this bin (1):
- Asa6G06521
